cellulose biosynthesis

Organism: Oryza glaberrima
Source: OglaberrimaCyc enzyme list, placed on PMN pathways by enzyme name (computationally predicted pathway/genome database)

Reaction steps:
1. UDP-α-D-glucose + cellulose => cellulose + UDP (EC 2.4.1.12; CELLULOSE-SYNTHASE-UDP-FORMING-RXN)
   enzyme: cellulose synthase, encoded by ORGLA04G0098700, ORGLA10G0113500, ORGLA03G0370200, ORGLA03G0349200, ORGLA10G0053400, ORGLA09G0078900, ORGLA07G0102500, ORGLA07G0076600, ORGLA07G0059400, ORGLA02G0263600, ORGLA01G0253800, ORGLA05G0045200

Genes (12): ORGLA04G0098700, ORGLA10G0113500, ORGLA03G0370200, ORGLA03G0349200, ORGLA10G0053400, ORGLA09G0078900, ORGLA07G0102500, ORGLA07G0076600, ORGLA07G0059400, ORGLA02G0263600, ORGLA01G0253800, ORGLA05G0045200

Identifier: PWY-1001
Pathway class: Primary Cell Wall; Polysaccharide Biosynthesis; Secondary Cell Wall
Evidence in the reference record: experimental

Summary (from the reference record of this pathway):
Cellulose is present universally in the cell walls of plants. It accounts for about 20% (by weight) of the primary cell walls and about 50% of the secondary cell walls. The primary structure of cellulose is a linear array of D-glucose joined by beta (1,4) glycosyl linkage. The biosynthesis of cellulose is catalyzed by the cellulose synthase enzyme complex which is visualized as rosettes located in the plasma membrane. It is proposed that each rosette is composed of six subunits, and each rosette subunit in turn is composed of 6 cellulose synthases. Each individual cellulose synthase catalyzes the formation of one glucan chain which then associates with neighbor chains of the same rosette to form cellulose microfibrils [PMID 12514238]. In Arabidopsis, at least six cellulose synthase genes were shown to be required in cellulose synthesis. CesA1, CesA3, and CesA6 are involved in cellulose biosynthesis in the primary walls. CesA4, CesA7, and CesA8 are involved in cellulose synthesis in the secondary walls. Mutant and mutant complementation analysis indicate that these isoforms of cellulose synthase are not functionally redundant. UDP-glucose channeled from sucrose degradation is the substrate for cellulose synthesis. It was hypothesized that cellulose synthesis needs a primer. Recent work in cotton has shown that sitosterol-beta-glucose can serve as a primer. UDP-glucose can be used to form sterol cellodextrins from sitosterol-beta-glucose, presumably catalyzed by a cellulose synthase [PMID 11778054]. In addition to cellulose synthase, endo-1,4-beta-glucanase is also required in cellulose biosynthesis. It is possibly involved in trimming off defective glucans from the growing microfibrils, or cleaving off the sitosterol-beta-glucose primer from the growing glucan chains [PMID 11351091].
